A KEGG organism pathway
Organism: Lipotes vexillifer (Yangtze River dolphin) (Eukaryotes > Animals > Mammals > Artiodactyla)
Genes are placed on KEGG's reference pathway by orthology. The organism may not use every step.

Genes:
* IDE (103074682): insulin-degrading enzyme isoform X1 [K01408; EC 3.4.24.56]
* NECTIN1 (103080490): poliovirus receptor-related protein 1 [K06081]
* ITGA5 (103074553): integrin alpha-5 [K06484]
* ITGB3 (103070292): integrin beta-3 isoform X1 [K06493]
* NECTIN2 (103082415): poliovirus receptor-related protein 2 isoform X1 [K06531]
* IGF2R (103074704): insulin-like growth factor 2 receptor [K06564]
* PILRA (103076413): paired immunoglobulin-like type 2 receptor alpha [K15411]

The pathway described above: Virion - Herpesvirus - Lipotes vexillifer (Yangtze River dolphin)
KEGG pathway lve03266
Class: Genetic Information Processing > Information processing in viruses
